# Aminoacyl-tRNA biosynthesis - Zalophus californianus (California sea lion)
KEGG pathway zca00970
Organism: Zalophus californianus (California sea lion) (Eukaryotes > Animals > Mammals > Carnivora)
Genes are placed on KEGG's reference pathway by orthology. The organism may not use every step.
Class: Genetic Information Processing > Translation

## Reactions
  L-Tyrosine => L-Tyrosyl-tRNA(Tyr). ATP + L-Tyrosine + tRNA(Tyr) <=> AMP + Diphosphate + L-Tyrosyl-tRNA(Tyr) (R02918, EC 6.1.1.1). Catalysed by tyrosyl-tRNA synthetase: YARS2 (113921486), YARS1 (113923399).
  L-Alanine => L-Alanyl-tRNA. ATP + L-Alanine + tRNA(Ala) <=> AMP + Diphosphate + L-Alanyl-tRNA (R03038, EC 6.1.1.7). Catalysed by alanyl-tRNA synthetase: AARS2 (113927824), AARS1 (113935970).
  L-Arginine => L-Arginyl-tRNA(Arg). ATP + L-Arginine + tRNA(Arg) <=> AMP + Diphosphate + L-Arginyl-tRNA(Arg) (R03646, EC 6.1.1.19). Catalysed by arginyl-tRNA synthetase: 113915902, RARS2 (113926444), RARS1 (113928884).
  L-Asparagine => L-Asparaginyl-tRNA(Asn). ATP + L-Asparagine + tRNA(Asn) <=> AMP + Diphosphate + L-Asparaginyl-tRNA(Asn) (R03648, EC 6.1.1.22). Catalysed by asparaginyl-tRNA synthetase: NARS1 (113912828), NARS2 (113914004).
  L-Asparaginyl-tRNA(Asn) => L-Aspartyl-tRNA(Asn). L-Asparaginyl-tRNA(Asn) + L-Glutamate + Orthophosphate + ADP <=> L-Aspartyl-tRNA(Asn) + L-Glutamine + ATP + H2O (R04212, EC 6.3.5.6). Catalysed by aspartyl-tRNA(Asn)/glutamyl-tRNA(Gln) amidotransferase subunit A: QRSL1 (113926689), 113929250; aspartyl-tRNA(Asn)/glutamyl-tRNA(Gln) amidotransferase subunit B: GATB (113924223); aspartyl-tRNA(Asn)/glutamyl-tRNA(Gln) amidotransferase subunit C: GATC (113912784).
  L-Cysteine => L-Cysteinyl-tRNA(Cys). ATP + L-Cysteine + tRNA(Cys) <=> AMP + Diphosphate + L-Cysteinyl-tRNA(Cys) (R03650, EC 6.1.1.16). Catalysed by cysteinyl-tRNA synthetase: CARS1 (113914667), CARS2 (113919820).
  L-Glutamine => Glutaminyl-tRNA. ATP + L-Glutamine + tRNA(Gln) <=> AMP + Diphosphate + Glutaminyl-tRNA (R03652, EC 6.1.1.18). Catalysed by glutaminyl-tRNA synthetase: QARS1 (113917038).
  Glutaminyl-tRNA => L-Glutamyl-tRNA(Gln). Glutaminyl-tRNA + L-Glutamate + Orthophosphate + ADP <=> L-Glutamyl-tRNA(Gln) + L-Glutamine + ATP + H2O (R03905, EC 6.3.5.7). Catalysed by aspartyl-tRNA(Asn)/glutamyl-tRNA(Gln) amidotransferase subunit A: QRSL1, 113929250; aspartyl-tRNA(Asn)/glutamyl-tRNA(Gln) amidotransferase subunit B: GATB; aspartyl-tRNA(Asn)/glutamyl-tRNA(Gln) amidotransferase subunit C: GATC.
  Glycine => Glycyl-tRNA(Gly). ATP + Glycine + tRNA(Gly) <=> AMP + Diphosphate + Glycyl-tRNA(Gly) (R03654, EC 6.1.1.14). Catalysed by glycyl-tRNA synthetase: GARS1 (113911212).
  L-Histidine => L-Histidyl-tRNA(His). ATP + L-Histidine + tRNA(His) <=> AMP + Diphosphate + L-Histidyl-tRNA(His) (R03655, EC 6.1.1.21). Catalysed by histidyl-tRNA synthetase: HARS1 (113929283), 113929448.
  L-Isoleucine => L-Isoleucyl-tRNA(Ile). ATP + L-Isoleucine + tRNA(Ile) <=> AMP + Diphosphate + L-Isoleucyl-tRNA(Ile) (R03656, EC 6.1.1.5). Catalysed by isoleucyl-tRNA synthetase: IARS2 (113931761), IARS1 (113934687).
  L-Leucine => L-Leucyl-tRNA. ATP + L-Leucine + tRNA(Leu) <=> AMP + Diphosphate + L-Leucyl-tRNA (R03657, EC 6.1.1.4). Catalysed by leucyl-tRNA synthetase: LARS2 (113917500), LARS1 (113929568), 113930942.
  L-Lysine => L-Lysyl-tRNA. ATP + L-Lysine + tRNA(Lys) <=> AMP + Diphosphate + L-Lysyl-tRNA (R03658, EC 6.1.1.6). Catalysed by lysyl-tRNA synthetase, class II: KARS1 (113935546).
  L-Methionine => L-Methionyl-tRNA. ATP + L-Methionine + tRNA(Met) <=> AMP + Diphosphate + L-Methionyl-tRNA (R03659, EC 6.1.1.10). Catalysed by methionyl-tRNA synthetase: MARS2 (113919455), MARS1 (113922090).
  L-Methionyl-tRNA + 10-Formyltetrahydrofolate <=> Tetrahydrofolate + N-Formylmethionyl-tRNA (R03940, EC 2.1.2.9). Catalysed by methionyl-tRNA formyltransferase: MTFMT (113910252).
  L-Phenylalanine => L-Phenylalanyl-tRNA(Phe). ATP + L-Phenylalanine + tRNA(Phe) <=> AMP + Diphosphate + L-Phenylalanyl-tRNA(Phe) (R03660, EC 6.1.1.20). Catalysed by phenylalanyl-tRNA synthetase alpha chain: FARSA (113918497), FARS2 (113926673); phenylalanyl-tRNA synthetase beta chain: FARSB (113920893).
  L-Proline => L-Prolyl-tRNA(Pro). ATP + L-Proline + tRNA(Pro) <=> AMP + Diphosphate + L-Prolyl-tRNA(Pro) (R03661, EC 6.1.1.15). Catalysed by prolyl-tRNA synthetase: PARS2 (113929579); bifunctional glutamyl/prolyl-tRNA synthetase: EPRS1 (113932395).
  L-Serine => L-Seryl-tRNA(Ser). ATP + L-Serine + tRNA(Ser) <=> AMP + Diphosphate + L-Seryl-tRNA(Ser) (R03662, EC 6.1.1.11). Catalysed by seryl-tRNA synthetase: SARS1 (113912748), SARS2 (113936381).
  L-Threonine => L-Threonyl-tRNA(Thr). ATP + L-Threonine + tRNA(Thr) <=> AMP + Diphosphate + L-Threonyl-tRNA(Thr) (R03663, EC 6.1.1.3). Catalysed by threonyl-tRNA synthetase: TARS3 (113909771), TARS1 (113929240), TARS2 (113938070).
  L-Tryptophan => L-Tryptophanyl-tRNA(Trp). ATP + L-Tryptophan + tRNA(Trp) <=> AMP + Diphosphate + L-Tryptophanyl-tRNA(Trp) (R03664, EC 6.1.1.2). Catalysed by tryptophanyl-tRNA synthetase: WARS1 (113908841), WARS2 (113937354).
  L-Valine => L-Valyl-tRNA(Val). ATP + L-Valine + tRNA(Val) <=> AMP + Diphosphate + L-Valyl-tRNA(Val) (R03665, EC 6.1.1.9). Catalysed by valyl-tRNA synthetase: VARS2 (113927451), VARS1 (113927717).
  L-Aspartate => L-Aspartyl-tRNA(Asp). tRNA(Asp) + L-Aspartate + ATP <=> L-Aspartyl-tRNA(Asp) + Diphosphate + AMP (R05577, EC 6.1.1.12). Catalysed by aspartyl-tRNA synthetase: DARS2 (113933439); aspartyl-tRNA synthetase: DARS1 (113919281).
  L-Glutamate => L-Glutamyl-tRNA(Glu). tRNA(Glu) + L-Glutamate + ATP <=> L-Glutamyl-tRNA(Glu) + Diphosphate + AMP (R05578, EC 6.1.1.17). Catalysed by glutamyl-tRNA synthetase: EARS2 (113931984); bifunctional glutamyl/prolyl-tRNA synthetase: EPRS1.
  L-Serine => L-Seryl-tRNA(Sec). ATP + L-Serine + tRNA(Sec) <=> AMP + Diphosphate + L-Seryl-tRNA(Sec) (R08218, EC 6.1.1.11). Catalysed by seryl-tRNA synthetase: SARS1, SARS2.
  L-Seryl-tRNA(Sec) => O-Phosphoseryl-tRNA(Sec). L-Seryl-tRNA(Sec) + ATP <=> O-Phosphoseryl-tRNA(Sec) + ADP (R08223, EC 2.7.1.164). Catalysed by O-phosphoseryl-tRNA(Sec) kinase: PSTK (113919316).
  O-Phosphoseryl-tRNA(Sec) => L-Selenocysteinyl-tRNA(Sec). O-Phosphoseryl-tRNA(Sec) + Selenophosphoric acid + H2O <=> L-Selenocysteinyl-tRNA(Sec) + 2 Orthophosphate (R08224, EC 2.9.1.2). Catalysed by O-phospho-L-seryl-tRNASec:L-selenocysteinyl-tRNA synthase: SEPSECS (113924979).

## Other genes on the map
  tRNA-Ala (4355801): tRNA Ala [K14218]
  tRNA-Arg (4355802): tRNA Arg [K14219]
  tRNA-Asn (4355803): tRNA Asn [K14220]
  tRNA-Asp (4355804): tRNA Asp [K14221]
  tRNA-Cys (4355805): tRNA Cys [K14222]
  tRNA-Gln (4355806): tRNA Gln [K14223]
  tRNA-Glu (4355807): tRNA Glu [K14224]
  tRNA-Gly (4355808): tRNA Gly [K14225]
  tRNA-His (4355809): tRNA His [K14226]
  tRNA-Ile (4355810): tRNA Ile [K14227]
  tRNA-Leu(UUR) (4355812): tRNA Leu [K14228]
  tRNA-Lys (4355813): tRNA Lys [K14229]
  tRNA-Met (4355814): tRNA Met [K14230]
  tRNA-Phe (4355815): tRNA Phe [K14231]
  tRNA-Pro (4355816): tRNA Pro [K14232]
  tRNA-Thr (4355819): tRNA Thr [K14234]
  tRNA-Trp (4355820): tRNA Trp [K14235]
  tRNA-Tyr (4355821): tRNA Tyr [K14236]
